# D-Amino acid metabolism - Rhizobium binxianense
KEGG pathway rbin00470
Organism: Rhizobium binxianense (Prokaryotes > Bacteria > Alphaproteobacteria > Rhizobium)
Projected from a reference pathway through KEGG orthologs, so not all of it need apply to this organism.
Class: Metabolism > Metabolism of other amino acids

[Reactions]
- D-Ornithine <=> 5-Amino-2-oxopentanoic acid. D-Ornithine + 2-Oxo acid <=> 5-Amino-2-oxopentanoic acid + D-Amino acid (R02459, EC 2.6.1.21). Catalysed by D-alanine transaminase: PO860_08480.
- D-Arginine <=> 5-Guanidino-2-oxopentanoate. D-Arginine + 2-Oxo acid <=> 5-Guanidino-2-oxopentanoate + D-Amino acid (R02924, EC 2.6.1.21). Catalysed by D-alanine transaminase: PO860_08480.
- L-Alanine <=> D-Alanine (R00401, EC 5.1.1.1). Catalysed by alanine racemase: alr (PO860_05415).
- D-Alanine <=> Pyruvate. D-Alanine + 2-Oxoglutarate <=> Pyruvate + D-Glutamate (R01148, EC 2.6.1.21). Catalysed by D-alanine transaminase: PO860_08480.
- D-Alanine => D-Alanyl-D-alanine. ATP + 2 D-Alanine <=> ADP + Orthophosphate + D-Alanyl-D-alanine (R01150, EC 6.3.2.4). Catalysed by D-alanine-D-alanine ligase: PO860_10810, PO860_13375.
- D-Alanine <=> Pyruvate. D-Amino acid + Pyruvate <=> 2-Oxo acid + D-Alanine (R01344, EC 2.6.1.21). Catalysed by D-alanine transaminase: PO860_08480.
- L-Aspartate <=> D-Aspartate (R00491, EC 5.1.1.13). Catalysed by aspartate racemase: PO860_12620.
- D-Glutamine => D-Glutamate. D-Glutamine + H2O <=> D-Glutamate + Ammonia (R01579, EC 3.5.1.2). Catalysed by glutaminase: PO860_10015; phosphoribosylformylglycinamidine synthase subunit PurQ / glutaminase: purQ (PO860_09860).
- D-Glutamate => UDP-N-acetylmuramoyl-L-alanyl-D-glutamate. ATP + UDP-N-acetylmuramoyl-L-alanine + D-Glutamate <=> ADP + Orthophosphate + UDP-N-acetylmuramoyl-L-alanyl-D-glutamate (R02783, EC 6.3.2.9). Catalysed by UDP-N-acetylmuramoylalanine--D-glutamate ligase: murD (PO860_13450).
- N-Acetyl-D-glutamate <=> N-Acetyl-L-glutamate (R13097, EC 5.1.1.25). Catalysed by L-Ala-D/L-Glu epimerase / N-acetyl-D-glutamate racemase: PO860_10210.
- L-Glutamate <=> D-Glutamate (R00260, EC 5.1.1.3). Catalysed by glutamate racemase: murI (PO860_10030).
- D-Phenylalanine => Phenylpyruvate. D-Phenylalanine + H2O + Quinone <=> Phenylpyruvate + Ammonia + Hydroquinone (R01374, EC 1.4.5.1). Catalysed by D-amino-acid dehydrogenase: PO860_11365.
- D-Phenylalanine <=> Phenylpyruvate. D-Phenylalanine + 2-Oxoglutarate <=> Phenylpyruvate + D-Glutamate (R01582, EC 2.6.1.21). Catalysed by D-alanine transaminase: PO860_08480.
- LL-2,6-Diaminoheptanedioate <=> meso-2,6-Diaminoheptanedioate (R02735, EC 5.1.1.7). Catalysed by diaminopimelate epimerase: dapF (PO860_19355).
- meso-2,6-Diaminoheptanedioate => L-Lysine. meso-2,6-Diaminoheptanedioate <=> L-Lysine + CO2 (R00451, EC 4.1.1.20). Catalysed by diaminopimelate decarboxylase: lysA (PO860_18520).
- D-Lysine => 6-Amino-2-oxohexanoate. D-Lysine + 2-Oxo acid <=> 6-Amino-2-oxohexanoate + D-Amino acid (R02851, EC 2.6.1.21). Catalysed by D-alanine transaminase: PO860_08480.
